A KEGG organism pathway
Organism: Ceratosolen solmsi marchali (fig wasp) (Eukaryotes > Animals > Insects > Hymenoptera)
Derived from the reference map by orthology, which does not show that the pathway is active here.

Reactions
* 3-Methyl-2-oxobutanoic acid => L-Valine. L-Valine + 2-Oxoglutarate <=> 3-Methyl-2-oxobutanoic acid + L-Glutamate (R01214, EC 2.6.1.42). Catalysed by branched-chain amino acid aminotransferase: Bcat (105364935).
* (S)-3-Methyl-2-oxopentanoic acid => L-Isoleucine. L-Isoleucine + 2-Oxoglutarate <=> (S)-3-Methyl-2-oxopentanoic acid + L-Glutamate (R02199, EC 2.6.1.42). Catalysed by branched-chain amino acid aminotransferase: Bcat.
* L-Leucine <=> 4-Methyl-2-oxopentanoate. L-Leucine + 2-Oxoglutarate <=> 4-Methyl-2-oxopentanoate + L-Glutamate (R01090, EC 2.6.1.42). Catalysed by branched-chain amino acid aminotransferase: Bcat.

Compounds on the reference map, across all species
Pyruvate; Acetyl-CoA; 2-Oxobutanoate; L-Leucine; 3-Methyl-2-oxobutanoic acid; L-Valine; L-Threonine; 4-Methyl-2-oxopentanoate; L-Isoleucine; (S)-3-Methyl-2-oxopentanoic acid; 2-Methylmaleate; alpha-Isopropylmalate; (R)-2-Methylmalate; 2-Isopropylmaleate; 3-Hydroxy-3-methyl-2-oxobutanoic acid; (2S)-2-Isopropyl-3-oxosuccinate; (R)-2,3-Dihydroxy-3-methylbutanoate; (2R,3S)-3-Isopropylmalate; (S)-2-Aceto-2-hydroxybutanoate; (R)-2,3-Dihydroxy-3-methylpentanoate; (S)-2-Acetolactate; D-erythro-3-Methylmalate; (R)-3-Hydroxy-3-methyl-2-oxopentanoate

This pathway is Valine, leucine and isoleucine biosynthesis - Ceratosolen solmsi marchali (fig wasp).
KEGG pathway csol00290
Class: Metabolism > Amino acid metabolism

Related pathways
* Glycine, serine and threonine metabolism; Valine, leucine and isoleucine degradation; Pyruvate metabolism
